Coenzyme metabolism > iron-sulfur cluster assembly machinery > mitochondrial ISC system > transfer phase > chaperone (HSCA)
Aquilegia oxysepala, MapMan bin assignment (PLAZA 5.0)

Identifier: 7.11.2.2.5
Parent bin: Coenzyme metabolism > iron-sulfur cluster assembly machinery > mitochondrial ISC system > transfer phase

Genes assigned to this bin (4):
Aqoxy4G02256, Aqoxy5G00457, Aqoxy5G01120, Aqoxy6G00638
